MapMan bin: Protein modification > cysteine disulfide formation > mitochondrion > disulfide carrier protein (MIA40)
Species: Vanilla planifolia
Database: MapMan bin assignment (PLAZA 5.0)
Identifier: 18.12.3.2
Parent bin: Protein modification > cysteine disulfide formation > mitochondrion

Genes assigned to this bin (2):
- HPP92_026886
- HPP92_003488
